Bacterial secretion system - Pyrococcus horikoshii
KEGG pathway pho03070
Organism: Pyrococcus horikoshii (Prokaryotes > Archaea > Methanobacteriota > Pyrococcus)
Derived from the reference map by orthology, which does not show that the pathway is active here.
Class: Environmental Information Processing > Membrane transport

Gram-negative bacteria secrete a wide range of proteins whose functions include biogenesis of organelles, such as pilli and flagella, nutrient acquisition, virulence, and efflux of drugs and other toxins. Six distinct secretion systems have been shown to mediate protein export through the inner and outer membranes of Gram-negative bacteria. These pathways are highly conserved throughout the Gram-negative bacterial species. In Gram-positive bacteria, secreted proteins are commonly translocated across the single membrane by the Sec pathway or the two-arginine (Tat) pathway.

Genes:
  PH1985: 507aa long hypothetical protein [K03072]
  PH1986: 293aa long hypothetical protein [K03074]
  PH1754: 468aa long hypothetical preprotein translocase secY subunit [K03076]
  PH1669: 326aa long hypothetical signal recognition particle protein [K03110]
  PH1694: 445aa long hypothetical signal recognition particle protein [K03106; EC 3.6.5.4]
